# Inositol phosphate metabolism - Ictidomys tridecemlineatus (thirteen-lined ground squirrel)
KEGG pathway iti00562
Organism: Ictidomys tridecemlineatus (thirteen-lined ground squirrel) (Eukaryotes > Animals > Mammals > Rodents)
Genes are placed on KEGG's reference pathway by orthology. The organism may not use every step.
Class: Metabolism > Carbohydrate metabolism

Inositol phosphate metabolism, PI=> PIP2 => Ins(1,4,5)P3 => Ins(1,3,4,5)P4 (module M00130, complete in this genome):
Step 1: 1-Phosphatidyl-D-myo-inositol => 1-Phosphatidyl-1D-myo-inositol 4-phosphate. ATP + 1-Phosphatidyl-D-myo-inositol <=> ADP + 1-Phosphatidyl-1D-myo-inositol 4-phosphate (R03361, EC 2.7.1.67). Catalysed by phosphatidylinositol 4-kinase A: Pi4ka (101971351); phosphatidylinositol 4-kinase type 2: Pi4k2a (101965956), Pi4k2b (101967532); phosphatidylinositol 4-kinase B: Pi4kb (101960396).
Step 2: 1-Phosphatidyl-1D-myo-inositol 4-phosphate => 1-Phosphatidyl-D-myo-inositol 4,5-bisphosphate. ATP + 1-Phosphatidyl-1D-myo-inositol 4-phosphate <=> ADP + 1-Phosphatidyl-D-myo-inositol 4,5-bisphosphate (R03469, EC 2.7.1.68). Catalysed by 1-phosphatidylinositol-4-phosphate 5-kinase: Pip5k1a (101959539), Pip5k1c (101969131), Pip5k1b (101973994); phosphatidylinositol-4-phosphate 5-kinase-like protein 1: Pip5kl1 (101961499).
Step 3: 1-Phosphatidyl-D-myo-inositol 4,5-bisphosphate => D-myo-Inositol 1,4,5-trisphosphate. 1-Phosphatidyl-D-myo-inositol 4,5-bisphosphate + H2O <=> D-myo-Inositol 1,4,5-trisphosphate + 1,2-Diacyl-sn-glycerol (R03435, EC 3.1.4.11). Catalysed by phosphatidylinositol phospholipase C, gamma-1: Plcg1 (101955103); phosphatidylinositol phospholipase C, delta: Plcd3 (101957148), Plcd4 (101960788), Plcd1 (101971550); phosphatidylinositol phospholipase C, beta: Plcb1 (101954421), Plcb2 (101958232), Plcb3 (101961077), Plcb4 (101978560); phosphatidylinositol phospholipase C, gamma-2: Plcg2 (101973111); phosphatidylinositol phospholipase C, epsilon: Plce1 (101975344); phosphatidylinositol phospholipase C, zeta: Plcz1 (101956182); phosphatidylinositol phospholipase C, eta: Plch1 (101957242), Plch2 (101970415).
Step 4: D-myo-Inositol 1,4,5-trisphosphate => 1D-myo-Inositol 1,3,4,5-tetrakisphosphate. ATP + D-myo-Inositol 1,4,5-trisphosphate <=> ADP + 1D-myo-Inositol 1,3,4,5-tetrakisphosphate (R03433, EC 2.7.1.127). Catalysed by 1D-myo-inositol-triphosphate 3-kinase: Itpkc (101964780), Itpkb (101965148), Itpka (101968564).

Inositol phosphate metabolism, Ins(1,3,4,5)P4 => Ins(1,3,4)P3 => myo-inositol (module M00131, complete in this genome):
Step 1: 1D-myo-Inositol 1,3,4,5-tetrakisphosphate => 1D-myo-Inositol 1,3,4-trisphosphate. 1D-myo-Inositol 1,3,4,5-tetrakisphosphate + H2O <=> 1D-myo-Inositol 1,3,4-trisphosphate + Orthophosphate (R03430, EC 3.1.3.56). Catalysed by inositol polyphosphate 5-phosphatase INPP5A: Inpp5a (101969656); inositol polyphosphate 5-phosphatase INPP5J/K: Inpp5k (101956461), Inpp5j (101973200).
Step 2: 1D-myo-Inositol 1,3,4-trisphosphate => D-myo-Inositol 3,4-bisphosphate. 1D-myo-Inositol 1,3,4-trisphosphate + H2O <=> D-myo-Inositol 3,4-bisphosphate + Orthophosphate (R03427, EC 3.1.3.57). Catalysed by inositol polyphosphate 1-phosphatase: Inpp1 (101954996).
Step 3: D-myo-Inositol 3,4-bisphosphate => 1D-myo-Inositol 3-phosphate. D-myo-Inositol 3,4-bisphosphate + H2O <=> 1D-myo-Inositol 3-phosphate + Orthophosphate (R04372, EC 3.1.3.66). Catalysed by inositol polyphosphate-4-phosphatase: Inpp4b (101956085), Inpp4a (101967144).
Step 4: 1D-myo-Inositol 3-phosphate => myo-Inositol. 1D-myo-Inositol 3-phosphate + H2O <=> myo-Inositol + Orthophosphate (R01187, EC 3.1.3.25). Catalysed by myo-inositol-1(or 4)-monophosphatase: Impa2 (101963168), Impa1 (101975534).

Inositol phosphate metabolism, Ins(1,3,4)P3 => phytate (module M00132, complete in this genome):
Step 1: 1D-myo-Inositol 1,3,4-trisphosphate => 1D-myo-Inositol 1,3,4,6-tetrakisphosphate. ATP + 1D-myo-Inositol 1,3,4-trisphosphate <=> ADP + 1D-myo-Inositol 1,3,4,6-tetrakisphosphate (R03429, EC 2.7.1.159). Catalysed by inositol-1,3,4-trisphosphate 5/6-kinase / inositol-tetrakisphosphate 1-kinase: Itpk1 (101967140).
Step 2: 1D-myo-Inositol 1,3,4,6-tetrakisphosphate => 1D-myo-Inositol 1,3,4,5,6-pentakisphosphate. ATP + 1D-myo-Inositol 1,3,4,6-tetrakisphosphate <=> ADP + 1D-myo-Inositol 1,3,4,5,6-pentakisphosphate (R03478, EC 2.7.1.140). Catalysed by inositol-polyphosphate multikinase: Ipmk (101969505).
Step 3: 1D-myo-Inositol 1,3,4,5,6-pentakisphosphate => Phytic acid. Phytic acid + ADP <=> 1D-myo-Inositol 1,3,4,5,6-pentakisphosphate + ATP (R05202, EC 2.7.1.158). Catalysed by inositol-pentakisphosphate 2-kinase: Ippk (101974167).

Further reactions:
  1-Phosphatidyl-D-myo-inositol => Inositol 1-phosphate. 1-Phosphatidyl-D-myo-inositol + H2O <=> Inositol 1-phosphate + 1,2-Diacyl-sn-glycerol (R03332, EC 3.1.4.11). Catalysed by phosphatidylinositol phospholipase C, gamma-1: Plcg1; phosphatidylinositol phospholipase C, delta: Plcd3, Plcd4, Plcd1; phosphatidylinositol phospholipase C, beta: Plcb1, Plcb2, Plcb3, Plcb4; phosphatidylinositol phospholipase C, gamma-2: Plcg2; phosphatidylinositol phospholipase C, epsilon: Plce1; phosphatidylinositol phospholipase C, zeta: Plcz1; phosphatidylinositol phospholipase C, eta: Plch1, Plch2.
  Inositol 1-phosphate => myo-Inositol. Inositol 1-phosphate + H2O <=> myo-Inositol + Orthophosphate (R01185, EC 3.1.3.25). Catalysed by myo-inositol-1(or 4)-monophosphatase: Impa2, Impa1.
  3-Oxopropanoate => Acetyl-CoA. 3-Oxopropanoate + CoA + NAD+ <=> Acetyl-CoA + CO2 + NADH + H+ (R00705, EC 1.2.1.18, 1.2.1.27). Catalysed by malonate-semialdehyde dehydrogenase (acetylating) / methylmalonate-semialdehyde dehydrogenase: Aldh6a1 (101977987).
  3-Oxopropanoate => Acetyl-CoA. 3-Oxopropanoate + CoA + NADP+ <=> Acetyl-CoA + CO2 + NADPH + H+ (R00706, EC 1.2.1.18). Catalysed by malonate-semialdehyde dehydrogenase (acetylating) / methylmalonate-semialdehyde dehydrogenase: Aldh6a1.
  Glycerone phosphate => D-Glyceraldehyde 3-phosphate. D-Glyceraldehyde 3-phosphate <=> Glycerone phosphate (R01015, EC 5.3.1.1). Catalysed by triosephosphate isomerase (TIM): Tpi1 (101954953).
  myo-Inositol => D-Glucuronate. myo-Inositol + Oxygen <=> D-Glucuronate + H2O (R01184, EC 1.13.99.1). Catalysed by inositol oxygenase: Miox (101977950).
  myo-Inositol => 1-Phosphatidyl-D-myo-inositol. CDP-diacylglycerol + myo-Inositol <=> CMP + 1-Phosphatidyl-D-myo-inositol (R01802, EC 2.7.8.11). Catalysed by CDP-diacylglycerol--inositol 3-phosphatidyltransferase: Cdipt (101957898).
  1-Phosphatidyl-D-myo-inositol => 1-Phosphatidyl-1D-myo-inositol 3-phosphate. ATP + 1-Phosphatidyl-D-myo-inositol <=> ADP + 1-Phosphatidyl-1D-myo-inositol 3-phosphate (R03362, EC 2.7.1.137, 2.7.1.154). Catalysed by phosphatidylinositol 3-kinase: Pik3c3 (101977547); phosphatidylinositol-4-phosphate 3-kinase: Pik3c2g (101956466), Pik3c2b (101960394), Pik3c2a (101972101).
  1-Phosphatidyl-1D-myo-inositol 3-phosphate => 1-Phosphatidyl-D-myo-inositol. 1-Phosphatidyl-1D-myo-inositol 3-phosphate + H2O <=> 1-Phosphatidyl-D-myo-inositol + Orthophosphate (R03363, EC 3.1.3.64, 3.1.3.67). Catalysed by myotubularin: Mtm1 (101968088); phosphatidylinositol-3,4,5-trisphosphate 3-phosphatase and dual-specificity protein phosphatase PTEN: Pten (101957392).
  Phosphatidylinositol-3,4,5-trisphosphate => 1-Phosphatidyl-D-myo-inositol 4,5-bisphosphate. Phosphatidylinositol-3,4,5-trisphosphate + H2O <=> 1-Phosphatidyl-D-myo-inositol 4,5-bisphosphate + Orthophosphate (R04513, EC 3.1.3.67). Catalysed by phosphatidylinositol-3,4,5-trisphosphate 3-phosphatase and dual-specificity protein phosphatase PTEN: Pten.
  1-Phosphatidyl-D-myo-inositol 4,5-bisphosphate => 1-Phosphatidyl-1D-myo-inositol 4-phosphate. 1-Phosphatidyl-D-myo-inositol 4,5-bisphosphate + H2O <=> 1-Phosphatidyl-1D-myo-inositol 4-phosphate + Orthophosphate (R04404, EC 3.1.3.36). Catalysed by inositol polyphosphate 5-phosphatase INPP5B/F: Inpp5b (101960054), Ocrl (101969927); inositol polyphosphate 5-phosphatase INPP5E: Inpp5e (101962793), 101967023; synaptojanin: Synj2 (101958559), Synj1 (101962752).
  1-Phosphatidyl-1D-myo-inositol 4-phosphate => 1-Phosphatidyl-1D-myo-inositol 3,4-bisphosphate. ATP + 1-Phosphatidyl-1D-myo-inositol 4-phosphate <=> ADP + 1-Phosphatidyl-1D-myo-inositol 3,4-bisphosphate (R05795, EC 2.7.1.154). Catalysed by phosphatidylinositol-4-phosphate 3-kinase: Pik3c2g, Pik3c2b, Pik3c2a.
  1-Phosphatidyl-1D-myo-inositol 3,4-bisphosphate => 1-Phosphatidyl-1D-myo-inositol 3-phosphate. 1-Phosphatidyl-1D-myo-inositol 3,4-bisphosphate + H2O <=> 1-Phosphatidyl-1D-myo-inositol 3-phosphate + Orthophosphate (R07299, EC 3.1.3.66). Catalysed by inositol polyphosphate-4-phosphatase: Inpp4b, Inpp4a.
  1-Phosphatidyl-1D-myo-inositol 3-phosphate => 1-Phosphatidyl-1D-myo-inositol 3,5-bisphosphate. ATP + 1-Phosphatidyl-1D-myo-inositol 3-phosphate <=> ADP + 1-Phosphatidyl-1D-myo-inositol 3,5-bisphosphate (R05802, EC 2.7.1.150). Catalysed by 1-phosphatidylinositol-3-phosphate 5-kinase: Pikfyve (101965034).
  1-Phosphatidyl-1D-myo-inositol 3,5-bisphosphate => 1-Phosphatidyl-1D-myo-inositol 5-phosphate. 1-Phosphatidyl-1D-myo-inositol 3,5-bisphosphate + H2O <=> 1-Phosphatidyl-1D-myo-inositol 5-phosphate + Orthophosphate (R10928, EC 3.1.3.95). Catalysed by myotubularin: Mtm1; myotubularin-related protein 1/2: Mtmr2 (101959948), Mtmr1 (101967618); myotubularin-related protein 3/4: Mtmr4 (101962649); myotubularin-related protein 6/7/8: Mtmr8 (101954942), Mtmr7 (101959636), Mtmr6 (101972808); myotubularin-related protein 14: Mtmr14 (101963261).
  1-Phosphatidyl-1D-myo-inositol 5-phosphate => 1-Phosphatidyl-D-myo-inositol 4,5-bisphosphate. ATP + 1-Phosphatidyl-1D-myo-inositol 5-phosphate <=> ADP + 1-Phosphatidyl-D-myo-inositol 4,5-bisphosphate (R05803, EC 2.7.1.149). Catalysed by 1-phosphatidylinositol-5-phosphate 4-kinase: Pip4k2a (101954534), Pip4k2b (101959595), Pip4k2c (101973567).
  1-Phosphatidyl-D-myo-inositol 4,5-bisphosphate => Phosphatidylinositol-3,4,5-trisphosphate. ATP + 1-Phosphatidyl-D-myo-inositol 4,5-bisphosphate <=> ADP + Phosphatidylinositol-3,4,5-trisphosphate (R04545, EC 2.7.1.153). Catalysed by phosphatidylinositol-4,5-bisphosphate 3-kinase catalytic subunit alpha/beta/delta: 101962660, 101965906, 101968896, Pik3cb (101970750), Pik3ca (101976353), Pik3cd (101978230); phosphatidylinositol-4,5-bisphosphate 3-kinase catalytic subunit gamma: Pik3cg (101955252).
  Phosphatidylinositol-3,4,5-trisphosphate => 1-Phosphatidyl-1D-myo-inositol 3,4-bisphosphate. Phosphatidylinositol-3,4,5-trisphosphate + H2O <=> 1-Phosphatidyl-1D-myo-inositol 3,4-bisphosphate + Orthophosphate (R09827, EC 3.1.3.36, 3.1.3.86). Catalysed by inositol polyphosphate 5-phosphatase INPP5B/F: Inpp5b, Ocrl; phosphatidylinositol-3,4,5-trisphosphate 5-phosphatase 1: Inpp5d (101976904); phosphatidylinositol-3,4,5-trisphosphate 5-phosphatase 2: Inppl1 (101967750); inositol polyphosphate 5-phosphatase INPP5E: Inpp5e, 101967023; synaptojanin: Synj2, Synj1.
  1-Phosphatidyl-1D-myo-inositol 3,5-bisphosphate => 1-Phosphatidyl-1D-myo-inositol 3-phosphate. 1-Phosphatidyl-1D-myo-inositol 3,5-bisphosphate + H2O <=> 1-Phosphatidyl-1D-myo-inositol 3-phosphate + Orthophosphate (R12124, EC 3.1.3.-). Catalysed by phosphatidylinositol 3,5-bisphosphate 5-phosphatase: Fig4 (101962016).
  1-Phosphatidyl-1D-myo-inositol 4-phosphate => 1-Phosphatidyl-D-myo-inositol. 1-Phosphatidyl-1D-myo-inositol 4-phosphate + H2O <=> 1-Phosphatidyl-D-myo-inositol + Orthophosphate (R11680, EC 3.1.3.-). Catalysed by phosphatidylinositol 4-phosphatase: Sacm1l (101970867); phosphatidylinositol 4-phosphatase: Inpp5f (110597716).
  D-myo-Inositol 1,4,5-trisphosphate => 1D-myo-Inositol 1,4-bisphosphate. D-myo-Inositol 1,4,5-trisphosphate + H2O <=> 1D-myo-Inositol 1,4-bisphosphate + Orthophosphate (R03394, EC 3.1.3.56). Catalysed by inositol polyphosphate 5-phosphatase INPP5A: Inpp5a; inositol polyphosphate 5-phosphatase INPP5J/K: Inpp5k, Inpp5j.
  1D-myo-Inositol 1,4-bisphosphate => myo-Inositol 4-phosphate. 1D-myo-Inositol 1,4-bisphosphate + H2O <=> myo-Inositol 4-phosphate + Orthophosphate (R03393, EC 3.1.3.57). Catalysed by inositol polyphosphate 1-phosphatase: Inpp1.
  myo-Inositol 4-phosphate => myo-Inositol. myo-Inositol 4-phosphate + H2O <=> myo-Inositol + Orthophosphate (R01186, EC 3.1.3.25). Catalysed by myo-inositol-1(or 4)-monophosphatase: Impa2, Impa1.
  D-myo-Inositol 1,4,5-trisphosphate => 1D-myo-Inositol 1,4,5,6-tetrakisphosphate. ATP + D-myo-Inositol 1,4,5-trisphosphate <=> ADP + 1D-myo-Inositol 1,4,5,6-tetrakisphosphate (R05800, EC 2.7.1.151). Catalysed by inositol-polyphosphate multikinase: Ipmk.
  1D-myo-Inositol 1,4,5,6-tetrakisphosphate => 1D-myo-Inositol 1,3,4,5,6-pentakisphosphate. ATP + 1D-myo-Inositol 1,4,5,6-tetrakisphosphate <=> ADP + 1D-myo-Inositol 1,3,4,5,6-pentakisphosphate (R05801, EC 2.7.1.151). Catalysed by inositol-polyphosphate multikinase: Ipmk.
  1D-myo-Inositol 1,3,4,5-tetrakisphosphate => D-myo-Inositol 1,4,5-trisphosphate. 1D-myo-Inositol 1,3,4,5-tetrakisphosphate + H2O <=> D-myo-Inositol 1,4,5-trisphosphate + Orthophosphate (R03434, EC 3.1.3.62). Catalysed by multiple inositol-polyphosphate phosphatase / 2,3-bisphosphoglycerate 3-phosphatase: Minpp1 (101958445).
  1D-myo-Inositol 1,3,4-trisphosphate => 1D-myo-Inositol 1,3,4,5-tetrakisphosphate. ATP + 1D-myo-Inositol 1,3,4-trisphosphate <=> ADP + 1D-myo-Inositol 1,3,4,5-tetrakisphosphate (R03428, EC 2.7.1.159). Catalysed by inositol-1,3,4-trisphosphate 5/6-kinase / inositol-tetrakisphosphate 1-kinase: Itpk1.
  Phytic acid => 1-Diphosinositol pentakisphosphate. ATP + Phytic acid <=> ADP + 1-Diphosinositol pentakisphosphate (R05799, EC 2.7.4.24). Catalysed by inositol-hexakisphosphate/diphosphoinositol-pentakisphosphate 1-kinase: Ppip5k1 (101958809), Ppip5k2 (101963324).
  1-Diphosinositol pentakisphosphate => 1D-myo-Inositol 1,5-bis(diphosphate) 2,3,4,6-tetrakisphosphate. ATP + 1-Diphosinositol pentakisphosphate <=> ADP + 1D-myo-Inositol 1,5-bis(diphosphate) 2,3,4,6-tetrakisphosphate (R10548, EC 2.7.4.21). Catalysed by inositol-hexakisphosphate 5-kinase: Ip6k2 (101957620), Ip6k1 (101970353), Ip6k3 (101974987).
  Phytic acid => 5-PP-InsP5. ATP + Phytic acid <=> ADP + 5-PP-InsP5 (R09087, EC 2.7.4.21). Catalysed by inositol-hexakisphosphate 5-kinase: Ip6k2, Ip6k1, Ip6k3.
  5-PP-InsP5 => 1D-myo-Inositol 1,5-bis(diphosphate) 2,3,4,6-tetrakisphosphate. ATP + 5-PP-InsP5 <=> ADP + 1D-myo-Inositol 1,5-bis(diphosphate) 2,3,4,6-tetrakisphosphate (R08964, EC 2.7.4.24). Catalysed by inositol-hexakisphosphate/diphosphoinositol-pentakisphosphate 1-kinase: Ppip5k1, Ppip5k2.
  D-myo-Inositol 1,3-bisphosphate => Inositol 1-phosphate. D-myo-Inositol 1,3-bisphosphate + H2O <=> Inositol 1-phosphate + Orthophosphate (R03330, EC 3.1.3.64). Catalysed by myotubularin: Mtm1.
  1D-myo-Inositol 3,4,5,6-tetrakisphosphate <=> 1D-myo-Inositol 1,3,4,5,6-pentakisphosphate. ATP + 1D-myo-Inositol 3,4,5,6-tetrakisphosphate <=> ADP + 1D-myo-Inositol 1,3,4,5,6-pentakisphosphate (R03479, EC 2.7.1.134). Catalysed by inositol-1,3,4-trisphosphate 5/6-kinase / inositol-tetrakisphosphate 1-kinase: Itpk1.
  D-Glucose 6-phosphate <=> 1D-myo-Inositol 3-phosphate (R07324, EC 5.5.1.4). Catalysed by myo-inositol-1-phosphate synthase: Isyna1 (101962210).

Modules complete in this genome:
  Inositol phosphate metabolism, PI=> PIP2 => Ins(1,4,5)P3 => Ins(1,3,4,5)P4 (M00130)
  Inositol phosphate metabolism, Ins(1,3,4,5)P4 => Ins(1,3,4)P3 => myo-inositol (M00131)
  Inositol phosphate metabolism, Ins(1,3,4)P3 => phytate (M00132)
